External stimuli response > toxic compounds > arsenic > glutathione-mediated detoxification
Sorghum bicolor, MapMan bin assignment (PLAZA 5.0)

Identifier: 26.7.2.3
Parent bin: External stimuli response > toxic compounds > arsenic
Child terms with annotated genes: External stimuli response > toxic compounds > arsenic > glutathione-mediated detoxification > phytochelatin synthase (PCS) (2); External stimuli response > toxic compounds > arsenic > glutathione-mediated detoxification > class lambda glutathione S-transferase (4)

External stimuli response > toxic compounds > arsenic > glutathione-mediated detoxification > phytochelatin synthase (PCS) (2):
LOC8080495, LOC8079537

External stimuli response > toxic compounds > arsenic > glutathione-mediated detoxification > class lambda glutathione S-transferase (4):
LOC110430294, LOC110431693, LOC110432973, LOC8084895
